A KEGG organism pathway
Organism: Trichomycterus rosablanca (Eukaryotes > Animals > Fishes > Siluriformes)
Genes are placed on KEGG's reference pathway by orthology. The organism may not use every step.

## Reaction sequence 1
(1) Dolichyl phosphate D-mannose + [Protein]-L-serine => (Man)1 (Ser/Thr)1. Dolichyl phosphate D-mannose + [Protein]-L-serine <=> Dolichyl phosphate + G13027 (R07620, EC 2.4.1.109). Catalysed by dolichyl-phosphate-mannose-protein mannosyltransferase: pomt2 (134325114), pomt1 (134335403).
(2) (Man)1 (Ser/Thr)1 => (GlcNAc)1 (Man)1 (Ser/Thr)1. UDP-N-acetyl-D-glucosamine + G13027 <=> UDP + G13087 (R11407, EC 2.4.1.312). Catalysed by protein O-mannose beta-1,4-N-acetylglucosaminyltransferase: pomgnt2 (134310594).
(3) (GlcNAc)1 (Man)1 (Ser/Thr)1 => O-mannose core M3. G13087 + UDP-N-acetyl-D-galactosamine <=> O-mannose core M3 + UDP (R12292, EC 2.4.1.313). Catalysed by beta-1,3-N-acetylgalactosaminyltransferase 2: b3galnt2 (134314965).
(4) O-mannose core M3 => Phospho-core M3. O-mannose core M3 + ATP <=> Phospho-core M3 + ADP (R12293, EC 2.7.1.183). Catalysed by glycoprotein-mannosyl O6-kinase: pomk (134314501).
(5) New starting compound: CTP + D-Ribitol 5-phosphate => CDP-ribitol. CTP + D-Ribitol 5-phosphate <=> Diphosphate + CDP-ribitol (R02921, EC 2.7.7.40). Catalysed by D-ribitol-5-phosphate cytidylyltransferase: crppa (134334497).
(6) CDP-ribitol + Phospho-core M3 => (GalNAc)1 (GlcNAc)1 (Man)1 (Rib-ol)1 (P)2 (Ser/Thr)1. Phospho-core M3 + CDP-ribitol <=> G13093 + CMP (R12294, EC 2.7.8.-). Catalysed by fukutin: fktn (134303632).
(7) (GalNAc)1 (GlcNAc)1 (Man)1 (Rib-ol)1 (P)2 (Ser/Thr)1 => (GalNAc)1 (GlcNAc)1 (Man)1 (Rib-ol)2 (P)3 (Ser/Thr)1. G13093 + CDP-ribitol <=> G13094 + CMP (R12295, EC 2.7.8.-). Catalysed by fukutin-related protein: fkrp (134334466).
(8) (GalNAc)1 (GlcNAc)1 (Man)1 (Rib-ol)2 (P)3 (Ser/Thr)1 => (GalNAc)1 (GlcNAc)1 (Man)1 (Rib-ol)2 (Xyl)1 (P)3 (Ser/Thr)1. UDP-D-xylose + G13094 <=> UDP + G13095 (R12244, EC 2.4.2.61). Catalysed by alpha-dystroglycan beta1,4-xylosyltransferase: rxylt1 (134322870).
(9) (GalNAc)1 (GlcNAc)1 (Man)1 (Rib-ol)2 (Xyl)1 (P)3 (Ser/Thr)1 => (GalNAc)1 (GlcA)1 (GlcNAc)1 (Man)1 (Rib-ol)2 (Xyl)1 (P)3 (Ser/Thr)1. G13095 + UDP-D-glucuronate <=> G13096 + UDP (R12296, EC 2.4.1.-). Catalysed by beta-1,4-glucuronyltransferase 1: b4gat1 (134311725).
(10) (GalNAc)1 (GlcA)1 (GlcNAc)1 (Man)1 (Rib-ol)2 (Xyl)1 (P)3 (Ser/Thr)1 => (GalNAc)1 (GlcA)1 (GlcNAc)1 (Man)1 (Rib-ol)2 (Xyl)2 (P)3 (Ser/Thr)1. G13096 + UDP-D-xylose <=> G13097 + UDP (R12297, EC 2.4.2.-). Catalysed by glycosyltransferase-like protein LARGE: 134315589.
(11) (GalNAc)1 (GlcA)1 (GlcNAc)1 (Man)1 (Rib-ol)2 (Xyl)2 (P)3 (Ser/Thr)1 => (GalNAc)1 (GlcA)2 (GlcNAc)1 (Man)1 (Rib-ol)2 (Xyl)2 (P)3 (Ser/Thr)1. G13097 + UDP-D-glucuronate <=> G13098 + UDP (R12298, EC 2.4.1.-). Catalysed by glycosyltransferase-like protein LARGE: 134315589.

## Further reactions
* (Man)1 (Ser/Thr)1 => (GlcNAc)1 (Man)1 (Ser/Thr)1. UDP-N-acetyl-D-glucosamine + G13027 <=> UDP + G13026 (R07619, EC 2.4.1.-). Catalysed by beta-1,2-N-acetylglucosaminyltransferase: pomgnt1 (134316672).
* (GlcNAc)1 (Man)1 (Ser/Thr)1 => (GlcNAc)2 (Man)1 (Ser/Thr)1. UDP-N-acetyl-D-glucosamine + G13026 <=> UDP + G13028 (R07621, EC 2.4.1.-). Catalysed by mannosyl alpha-1,6-glycoprotein beta-1,6-N-acetyl-glucosaminyltransferase, isozyme B: mgat5b (134336267).

## Other genes on the map
* b3gat1a (134323018): galactosylgalactosylxylosylprotein 3-beta-glucuronosyltransferase 1 [K00735; EC 2.4.1.135]
* st3gal3b (134302445): N-acetyllactosaminide alpha-2,3-sialyltransferase (sialyltransferase 6) [K00781; EC 2.4.3.6]
* st3gal3a (134316811): N-acetyllactosaminide alpha-2,3-sialyltransferase (sialyltransferase 6) [K00781; EC 2.4.3.6]
* 134301631: 4-galactosyl-N-acetylglucosaminide 3-alpha-L-fucosyltransferase [K03663; EC 2.4.1.152]
* fut9a (134325214): 4-galactosyl-N-acetylglucosaminide 3-alpha-L-fucosyltransferase [K03663; EC 2.4.1.152]
* b4galt1 (134326046): beta-1,4-galactosyltransferase 1 [K07966; EC 2.4.1.22, 2.4.1.90, 2.4.1.38, 2.4.1.-]
* b4galt1l (134335804): beta-1,4-galactosyltransferase 1 [K07966; EC 2.4.1.22, 2.4.1.90, 2.4.1.38, 2.4.1.-]
* b4galt2 (134312178): beta-1,4-galactosyltransferase 2 [K07967; EC 2.4.1.22, 2.4.1.90, 2.4.1.38, 2.4.1.-]
* si:dkey-199f5.8 (134300998): beta-1,4-galactosyltransferase 3 [K07968; EC 2.4.1.90, 2.4.1.38, 2.4.1.-]
* b4galt3 (134333187): beta-1,4-galactosyltransferase 3 [K07968; EC 2.4.1.90, 2.4.1.38, 2.4.1.-]
* chst10 (134329234): carbohydrate 3-sulfotransferase 10 [K09674; EC 2.8.2.-]
* b3gat2 (134314245): galactosylgalactosylxylosylprotein 3-beta-glucuronosyltransferase 2 [K10157; EC 2.4.1.135]

This pathway is Mannose type O-glycan biosynthesis - Trichomycterus rosablanca.
KEGG pathway trn00515
Class: Metabolism > Glycan biosynthesis and metabolism

Biosynthesis of mammalian O-mannosyl glycans is initiated by the transfer of mannose from mannose-P-Dol to serine or threonine residue, followed by extensions with N-acetylglucosamine (GlcNAc) and galactose (Gal) to generate core M1, M2 and M3 glycans. Core M1 and M2 glycans can then be further attached by fucose residues, sialic acid terminals and sulfatded glucuroinc acid terminals. Core M3 glycan is involved in the synthesis of alpha-dystroglycan, a heavily glycosylated protein found in muscle and brain tissues. Core M3 glycan contains a tandem repeat of ribitol 5-phosphate (Rbo5P) and -alpha3-GlcA-beta3-Xyl- repeating structures. Defects of genes encoding core glycans and modified core M3 glycans are associated with various congenital diseases, such as muscular dystrophies caused by reduced O-mannosylation of alpha-dystroglycan in skeletal muscles.

## Modules complete in this genome
* O-glycan biosynthesis, mannose type (core M3) (M00872)
